Lysine degradation - Streptomyces cathayae
KEGG pathway scay00310
Organism: Streptomyces cathayae (Prokaryotes > Bacteria > Actinomycetota > Streptomyces)
Derived from the reference map by orthology, which does not show that the pathway is active here.
Only part of this genome's gene assignments is listed here.
Class: Metabolism > Amino acid metabolism

[Reactions]
- 5-Aminopentanoate <=> 5-Oxopentanoate. 5-Aminopentanoate + 2-Oxoglutarate <=> 5-Oxopentanoate + L-Glutamate (R02274, EC 2.6.1.48). Catalysed by 4-aminobutyrate aminotransferase / (S)-3-amino-2-methylpropionate transaminase / 5-aminovalerate transaminase: gabT (PYS65_10210).
- 5-Oxopentanoate <=> Glutarate. 5-Oxopentanoate + NAD+ + H2O <=> Glutarate + NADH + H+ (R02401, EC 1.2.1.20). Catalysed by succinate-semialdehyde dehydrogenase / glutarate-semialdehyde dehydrogenase: PYS65_31155.
- (S)-2-Hydroxyglutarate => 2-Oxoglutarate. (S)-2-Hydroxyglutarate + Quinone <=> 2-Oxoglutarate + Hydroquinone (R12217, EC 1.1.5.13). Catalysed by (S)-2-hydroxyglutarate dehydrogenase: lhgO (PYS65_19175).
- Crotonoyl-CoA => (S)-3-Hydroxybutanoyl-CoA. (S)-3-Hydroxybutanoyl-CoA <=> Crotonoyl-CoA + H2O (R03026, EC 4.2.1.17). Catalysed by enoyl-CoA hydratase: PYS65_11065.
- Acetoacetyl-CoA => Acetyl-CoA. 2 Acetyl-CoA <=> CoA + Acetoacetyl-CoA (R00238, EC 2.3.1.9). Catalysed by acetyl-CoA C-acetyltransferase: PYS65_24950.
- Enzyme N6-(dihydrolipoyl)lysine => Enzyme N6-(lipoyl)lysine. Enzyme N6-(dihydrolipoyl)lysine + NAD+ <=> Enzyme N6-(lipoyl)lysine + NADH + H+ (R07618, EC 1.8.1.4). Catalysed by dihydrolipoyl dehydrogenase: lpdA (PYS65_26540).
- 4-Trimethylammoniobutanal => 4-Trimethylammoniobutanoate. 4-Trimethylammoniobutanal + NAD+ + H2O <=> 4-Trimethylammoniobutanoate + NADH + H+ (R03283, EC 1.2.1.3). Catalysed by aldehyde dehydrogenase (NAD+): PYS65_13820, PYS65_28885, PYS65_32155.
